Oxidative phosphorylation in Streptomyces longwoodensis

Class: Energy metabolism. Proteins placed by automatic annotation (unreviewed entries).

Member: cytochrome-c oxidase (EC 7.1.1.9). Genes: AQJ30_25855 (A0A101QT75), AQJ30_10515 (A0A101QZZ8), AQJ30_03380 (A0A101R3D8)
  4 Fe(II)-[cytochrome c] + O2 + 8 H(+)(in) = 4 Fe(III)-[cytochrome c] + 2 H2O + 4 H(+)(out) [RHEA:11436]
